Coenzyme A biosynthesis in Microvirga flocculans

Class: Cofactor biosynthesis. Proteins placed by automatic annotation (unreviewed entries).

Sub-pathway: CoA from (R)-pantothenate
Step 1 of 5: pantothenate kinase (EC 2.7.1.33). Genes: coaA (GGR34_000528, A0A7W6ICJ2)
  (R)-pantothenate + ATP = (R)-4'-phosphopantothenate + ADP + H(+) [RHEA:16373]
Step 3 of 5: phosphopantothenoylcysteine decarboxylase (EC 4.1.1.36); phosphopantothenate--cysteine ligase (CTP) (EC 6.3.2.5). Genes: coaBC (GGR34_000327, A0A7W6N692)
  N-[(R)-4-phosphopantothenoyl]-L-cysteine + H(+) = (R)-4'-phosphopantetheine + CO2 [RHEA:16793]
  (R)-4'-phosphopantothenate + L-cysteine + CTP = N-[(R)-4-phosphopantothenoyl]-L-cysteine + CMP + diphosphate + H(+) [RHEA:19397]
Step 4 of 5: pantetheine-phosphate adenylyltransferase (EC 2.7.7.3). Genes: coaD (GGR34_003915, A0A7W6N9Z7)
  (R)-4'-phosphopantetheine + ATP + H(+) = 3'-dephospho-CoA + diphosphate [RHEA:19801]
Step 5 of 5: dephospho-CoA kinase (EC 2.7.1.24). Genes: coaE (GGR34_000538, A0A7W6IDN7)
  3'-dephospho-CoA + ATP = ADP + CoA + H(+) [RHEA:18245]
